CMP-3-deoxy-D-manno-octulosonate biosynthesis

Organism: Sphagnum fallax
Source: SfallaxCyc enzyme list, placed on PMN pathways by enzyme name (computationally predicted pathway/genome database)

Identifier: PWY-1269
Synonyms: CMP-Kdo biosynthesis I
Pathway class: CMP-3-deoxy-D-manno-octulosonate Biosynthesis
Linked pathways: CMP-3-deoxy-β-D-manno-octulosonate -> Kdo transfer to lipid IVA I
Evidence in the reference record: experimental

Summary (from the reference record of this pathway):
This pathway is almost identical to CMP-KDO biosynthesis II (from D-arabinose 5-phosphate), were it not for the first step (D-arabinose 5-phosphate ← D-ribulose 5-phosphate) which has not been shown to exist in plants yet. The existence of a potential arabinose 5-phosphate isomerase has however been postulated, and a gene sharing sequence homology with the E. coli gene (kdsD) encoding this enzyme has been brought forward [PMID 15070398].

Steps:
1. D-ribulose 5-phosphate => aldehydo-D-arabinose 5-phosphate (EC 5.3.1.13; DARAB5PISOM-RXN)
   enzyme: D-arabinose 5-phosphate isomerase, encoded by Sphfalx19G006800
2. aldehydo-D-arabinose 5-phosphate <=> D-arabinofuranose 5-phosphate (RXN-16804; spontaneous)
3. D-arabinofuranose 5-phosphate + H2O + phosphoenolpyruvate => 3-deoxy-D-manno-octulosonate 8-phosphate + phosphate (EC 2.5.1.55; KDO-8PSYNTH-RXN)
   enzyme: 3-deoxy-D-manno-octulosonate 8-phosphate synthase, encoded by Sphfalx09G086600
4. 3-deoxy-D-manno-octulosonate 8-phosphate + H2O => 3-deoxy-α-D-manno-2-octulosonate + phosphate (EC 3.1.3.45; KDO-8PPHOSPHAT-RXN)
   no enzyme is linked to this step in the database
5. 3-deoxy-α-D-manno-2-octulosonate + CTP => CMP-3-deoxy-β-D-manno-octulosonate + diphosphate (EC 2.7.7.38; CPM-KDOSYNTH-RXN)
   enzyme: 3-deoxy-manno-octulosonate cytidylyltransferase, encoded by Sphfalx06G078300

Genes (3): Sphfalx19G006800, Sphfalx09G086600, Sphfalx06G078300
